L-valine biosynthesis in Eremothecium cymbalariae DBVPG#7215

Class: Amino-acid biosynthesis. Proteins placed by automatic annotation (unreviewed entries).

Sub-pathway: L-valine from pyruvate
Step 1 of 4: acetolactate synthase (EC 2.2.1.6). Genes: Ecym_6107 (G8JV22)
  2 pyruvate + H(+) = (2S)-2-acetolactate + CO2 [RHEA:25249]
Step 2 of 4: ketol-acid reductoisomerase (NADP(+)) (EC 1.1.1.86); ketol-acid reductoisomerase [NAD(P)(+)] (EC 1.1.1.383). Genes: Ecym_6138 (G8JV50)
  (2R)-2,3-dihydroxy-3-methylbutanoate + NADP(+) = (2S)-2-acetolactate + NADPH + H(+) [RHEA:22068]
  (2R,3R)-2,3-dihydroxy-3-methylpentanoate + NADP(+) = (S)-2-ethyl-2-hydroxy-3-oxobutanoate + NADPH + H(+) [RHEA:13493]
Step 3 of 4: dihydroxy-acid dehydratase (EC 4.2.1.9). Genes: Ecym_7374 (G8JWI5)
  (2R)-2,3-dihydroxy-3-methylbutanoate = 3-methyl-2-oxobutanoate + H2O [RHEA:24809]
  (2R,3R)-2,3-dihydroxy-3-methylpentanoate = (S)-3-methyl-2-oxopentanoate + H2O [RHEA:27694]

Not placed at a step:
Other members. Genes: Ecym_1305 (G8JN79)
